7,8-dihydroneopterin triphosphate biosynthesis in Raphidocelis subcapitata

Class: Cofactor biosynthesis. Proteins placed by automatic annotation (unreviewed entries).

Other members. Genes: Rsub_12882 (A0A2V0PRM9)
